L-homocysteine biosynthesis in Salinisphaera hydrothermalis C41B8

Class: Amino-acid biosynthesis. Proteins placed by automatic annotation (unreviewed entries).

Sub-pathway: L-homocysteine from S-adenosyl-L-homocysteine
Step 1 of 1: adenosylhomocysteinase (EC 3.13.2.1). Genes: ahcY (C41B8_00535, A0A084IR56)
  S-adenosyl-L-homocysteine + H2O = L-homocysteine + adenosine [RHEA:21708]
